EMBL GEMs Massiliomicrobiota timonensis SN16: Nucleotide Salvage Pathway
Organism: Massiliomicrobiota timonensis SN16
68 reactions and 33 genes.
The model file names no subsystems; reactions are grouped by the subsystem or pathway that their identifiers have in BiGG, VMH, KEGG or MetaCyc, so a group may be only a fragment of its pathway.

- AMP + ATP <-> 2 ADP in the cytosol. Adenylate kinase (EC 2.7.4.3), encoded by WP_072471864.1.
- 2 ATP + H+ -> P1,P4-Bis(5'-adenosyl) tetraphosphate + Diphosphate in the cytosol. Ap4A synthetase (EC 2.7.7), encoded by WP_083431236.1.
- P1,P4-Bis(5'-adenosyl) tetraphosphate + H2O -> 2 ADP + 2 H+ in the cytosol. Ap4A hydrolase (EC 3.6.1.41), no gene assigned.
- ATP + H+ + H2O -> ITP + Ammonium in the cytosol. ATP amine hydrolysis (spontaneous) (EC 3.5.4.18), spontaneous (no gene).
- AMP + ITP <-> ADP + IDP in the cytosol. Adentylate kinase (ITP), no gene assigned.
- H2O + ITP -> H+ + IDP + Phosphate in the cytosol. Nucleoside-triphosphatase (ITP) (EC 3.6.1.5), encoded by WP_083431170.1.
- H2O + ITP -> H+ + IMP + Diphosphate in the cytosol. Nucleoside triphosphate pyrophosphorylase (itp) (EC 3.6.1.8), encoded by WP_072471076.1.
- CMP + H2O -> Cytosine + Alpha-D-Ribose 5-phosphate in the cytosol. CMP nucleosidase (EC 3.2.2.10), no gene assigned.
- Cytosine + H+ + H2O -> Ammonium + Uracil in the cytosol. Cytosine deaminase (EC 3.5.4.1), encoded by WP_083431196.1.
- Deoxyuridine + Phosphate <-> 2-Deoxy-D-ribose 1-phosphate + Uracil in the cytosol. Deoxyuridine phosphorylase (EC 2.4.2.4), encoded by WP_072471229.1 or WP_072471625.1.
- Deoxyadenosine + Phosphate <-> 2-Deoxy-D-ribose 1-phosphate + Adenine in the cytosol. Purine-nucleoside phosphorylase (Deoxyadenosine) (EC 2.4.2.1), encoded by WP_072471229.1.
- Deoxyguanosine + Phosphate <-> 2-Deoxy-D-ribose 1-phosphate + Guanine in the cytosol. Purine-nucleoside phosphorylase (Deoxyguanosine) (EC 2.4.2.4), encoded by WP_072471229.1.
- Deoxyinosine + Phosphate <-> 2-Deoxy-D-ribose 1-phosphate + Hypoxanthine in the cytosol. Purine-nucleoside phosphorylase (Deoxyinosine) (EC 2.4.2.4), encoded by WP_072471229.1.
- Phosphate + Thymidine <-> 2-Deoxy-D-ribose 1-phosphate + Thymine in the cytosol. Thymidine phosphorylase (EC 2.4.2.4), encoded by WP_072471625.1.
- H2O + Hypoxanthine + NAD+ -> H+ + NADH + Xanthine in the cytosol. Hypoxanthine dehydrogenase (EC 1.17.1.4), encoded by WP_072471792.1 or WP_083431190.1 or (WP_072471795.1 and WP_072471796.1 and WP_072471797.1).
- Phosphate + Xanthosine <-> Alpha-D-Ribose 1-phosphate + Xanthine in the cytosol. Purine-nucleoside phosphorylase (Xanthosine) (EC 2.4.2.1), encoded by WP_072471229.1.
- Adenosine + Phosphate <-> Adenine + Alpha-D-Ribose 1-phosphate in the cytosol. Purine-nucleoside phosphorylase (Adenosine) (EC 2.4.2.1), encoded by WP_072471229.1.
- Adenine + H+ + H2O -> Hypoxanthine + Ammonium in the cytosol. Adenine deaminase (EC 3.5.4.2), encoded by WP_072471740.1 or WP_072471741.1.
- Hypoxanthine + 5-Phospho-alpha-D-ribose 1-diphosphate -> IMP + Diphosphate in the cytosol. Hypoxanthine phosphoribosyltransferase (Hypoxanthine) (EC 2.4.2.8), encoded by WP_072472236.1.
- Inosine + Phosphate <-> Hypoxanthine + Alpha-D-Ribose 1-phosphate in the cytosol. Purine-nucleoside phosphorylase (Inosine) (EC 2.4.2.15), encoded by WP_072471229.1.
- Guanosine + Phosphate <-> Guanine + Alpha-D-Ribose 1-phosphate in the cytosol. Purine-nucleoside phosphorylase (Guanosine) (EC 2.4.2.15), encoded by WP_072471229.1.
- Guanine + H+ + H2O -> Ammonium + Xanthine in the cytosol. Guanine deaminase (EC 3.5.4.3), encoded by WP_072471811.1.
- H2O + NAD+ + Xanthine -> H+ + NADH + Urate in the cytosol. Xanthine dehydrogenase (EC 1.17.1.4), encoded by WP_072471792.1 or WP_083431190.1 or (WP_072471795.1 and WP_072471796.1 and WP_072471797.1).
- Guanine + 5-Phospho-alpha-D-ribose 1-diphosphate -> GMP + Diphosphate in the cytosol. Guanine phosphoribosyltransferase (EC 2.4.2.8), encoded by WP_072472236.1.
- ATP + GMP <-> ADP + GDP in the cytosol. Guanylate kinase (GMP:ATP) (EC 2.7.4.8), encoded by WP_072471574.1.
- Phosphate + Uridine <-> Alpha-D-Ribose 1-phosphate + Uracil in the cytosol. Pyrimidine-nucleoside phosphorylase (uracil) (EC 2.4.2.3), encoded by WP_072471625.1.
- 5-Phospho-alpha-D-ribose 1-diphosphate + Uracil -> Diphosphate + UMP in the cytosol. Uracil phosphoribosyltransferase (EC 2.4.2.9), encoded by WP_072471192.1 or WP_072472060.1.
- ATP + UMP <-> ADP + UDP in the cytosol. UMP kinase (EC 2.7.4.4), encoded by WP_072472242.1 or WP_072472246.1.
- Cytidine + H+ + H2O -> Ammonium + Uridine in the cytosol. Cytidine deaminase (EC 3.5.4.5), encoded by WP_072471624.1.
- ATP + Uridine -> ADP + H+ + UMP in the cytosol. Uridine kinase  ATPUridine (EC 2.7.1.48), encoded by WP_072471675.1.
- GTP + Uridine -> GDP + H+ + UMP in the cytosol. Uridine kinase (GTP:Uridine) (EC 2.7.1.48), encoded by WP_072471675.1.
- Cytidine + GTP -> CMP + GDP + H+ in the cytosol. Cytidine kinase (GTP) (EC 2.7.1.48), encoded by WP_072471675.1.
- ATP + CMP <-> ADP + CDP in the cytosol. Cytidylate kinase (CMP) (EC 2.7.4.25), encoded by WP_072472242.1.
- CDP + Reduced thioredoxin -> DCDP + H2O + Oxidized thioredoxin in the cytosol. Ribonucleoside-diphosphate reductase (CDP) (EC 1.17.4.1), encoded by WP_072472119.1.
- ATP + DCMP <-> ADP + DCDP in the cytosol. Cytidylate kinase (dCMP) (EC 2.7.4.25), encoded by WP_072472242.1.
- CDP + Glutaredoxin (reduced) -> DCDP + Glutaredoxin (oxidized) + H2O in the cytosol. Ribonucleoside-diphosphate reductase (CDP) (glutaredoxin), no gene assigned.
- ATP + DAMP <-> ADP + DADP in the cytosol. Deoxyadenylate kinase (EC 2.7.4.3), encoded by WP_072471103.1 or WP_072471864.1.
- GTP + H+ + H2O -> Ammonium + XTP in the cytosol. GTP amine hydrolysis (spontaneous), spontaneous (no gene).
- H2O + XTP -> H+ + Diphosphate + Xanthosine 5'-phosphate in the cytosol. Nucleoside triphosphate pyrophosphorylase (xtp) (EC 3.6.1.66), encoded by WP_072471076.1.
- ATP + GDP <-> ADP + GTP in the cytosol. Nucleoside-diphosphate kinase (ATP:GDP) (EC 2.7.4.6), no gene assigned.
- ATP + UDP <-> ADP + UTP in the cytosol. Nucleoside-diphosphate kinase (ATP:UDP) (EC 2.7.4.6), no gene assigned.
- Reduced thioredoxin + UTP -> DUTP + H2O + Oxidized thioredoxin in the cytosol. Ribonucleoside triphosphate reductase  UTP (EC 1.17.4.2), encoded by WP_072472052.1.
- DUTP + H2O -> DUMP + H+ + Diphosphate in the cytosol. DUTP diphosphatase (EC 3.6.1.23), encoded by WP_072471403.1.
- DUMP + 5,10-Methylenetetrahydrofolate -> 7,8-Dihydrofolate + DTMP in the cytosol. Thymidylate synthase (EC 2.1.1.45), encoded by WP_072472016.1.
- ATP + DTMP <-> ADP + DTDP in the cytosol. DTMP kinase (EC 2.7.4.9), encoded by WP_072471090.1.
- ATP + DTDP <-> ADP + DTTP in the cytosol. Nucleoside-diphosphate kinase (ATP:dTDP) (EC 2.7.4.6), no gene assigned.
- ATP + DUMP <-> ADP + DUDP in the cytosol. Uridylate kinase (dUMP) (EC 2.7.4.9), encoded by WP_072471090.1 or WP_072472242.1 or WP_072472246.1.
- ATP + H+ + Nicotinate D-ribonucleotide <-> Deamino-NAD+ + Diphosphate in the cytosol. Nicotinate-nucleotide adenylyltransferase (EC 2.7.7.18), encoded by WP_072471285.1.
- DCMP + H2O -> Deoxycytidine + Phosphate in the cytosol. 5'-nucleotidase (dCMP) (EC 3.1.3.89), no gene assigned.
- Deoxycytidine + H+ + H2O -> Deoxyuridine + Ammonium in the cytosol. Deoxycytidine deaminase (EC 3.5.4.5), encoded by WP_072471624.1.
- ATP + Deoxyuridine -> ADP + DUMP + H+ in the cytosol. Deoxyuridine kinase (ATP:Deoxyuridine) (EC 2.7.1.21), encoded by WP_072471898.1.
- GTP + H2O -> GDP + H+ + Phosphate in the cytosol. Nucleoside-triphosphatase (GTP) (EC 3.6.5.6), encoded by WP_083431170.1.
- CTP + H2O -> CDP + H+ + Phosphate in the cytosol. Nucleoside-triphosphatase (CTP) (EC 3.6.1.5), encoded by WP_083431170.1.
- GTP + H2O -> GMP + H+ + Diphosphate in the cytosol. Nucleoside triphosphate pyrophosphorylase (gtp) (EC 3.6.1.8), encoded by WP_083431224.1.
- ADP + Reduced thioredoxin -> DADP + H2O + Oxidized thioredoxin in the cytosol. Ribonucleoside-diphosphate reductase (ADP) (EC 1.17.4.1), encoded by WP_072472119.1.
- GDP + Reduced thioredoxin -> DGDP + H2O + Oxidized thioredoxin in the cytosol. Ribonucleoside-diphosphate reductase (GDP) (EC 1.17.4.1), encoded by WP_072472119.1.
- ATP + DGMP <-> ADP + DGDP in the cytosol. Deoxyguanylate kinase (dGMP:ATP) (EC 2.7.4.8), encoded by WP_072471574.1.
- ATP + DGDP <-> ADP + DGTP in the cytosol. Nucleoside-diphosphate kinase (ATP:dGDP) (EC 2.7.4.6), no gene assigned.
- DGTP + H2O -> DGMP + H+ + Diphosphate in the cytosol. Nucleoside triphosphate pyrophosphorylase (dgtp) (EC 3.6.1.19), encoded by WP_083431224.1.
- DGTP + H2O -> Deoxyguanosine + Inorganic triphosphate in the cytosol. Nucleoside triphosphate tripolyhydrolase (EC 3.1.5.1), encoded by WP_072471251.1.
- Reduced thioredoxin + UDP -> DUDP + H2O + Oxidized thioredoxin in the cytosol. Ribonucleoside-diphosphate reductase (UDP) (EC 1.17.4.1), encoded by WP_072472119.1.
- ATP + Reduced thioredoxin -> DATP + H2O + Oxidized thioredoxin in the cytosol. Ribonucleoside triphosphate reductase  ATP (EC 1.17.4.2), encoded by WP_072472052.1.
- DATP + H+ + H2O -> DITP + Ammonium in the cytosol. DATP amine hydrolysis (spontaneous), spontaneous (no gene).
- DITP + H2O -> DIMP + H+ + Diphosphate in the cytosol. Nucleoside triphosphate pyrophosphorylase (ditp) (EC 3.6.1.66), encoded by WP_072471076.1.
- DIMP + H2O -> Deoxyinosine + Phosphate in the cytosol. 5'-nucleotidase (dIMP), no gene assigned.
- GTP + Reduced thioredoxin -> DGTP + H2O + Oxidized thioredoxin in the cytosol. Ribonucleoside triphosphate reductase  GTP (EC 1.17.4.2), encoded by WP_072472052.1.
- CTP + Reduced thioredoxin -> DCTP + H2O + Oxidized thioredoxin in the cytosol. Ribonucleoside triphosphate reductase  CTP (EC 1.17.4.2), encoded by WP_072472052.1.
- ATP + Thymidine -> ADP + DTMP + H+ in the cytosol. Thymidine kinase (ATP:thymidine) (EC 2.7.1.21), encoded by WP_072471898.1.